Phosphatidylethanolamine biosynthesis in Alysiella filiformis DSM 16848

Class: Phospholipid metabolism. Proteins placed by automatic annotation (unreviewed entries).

Sub-pathway: phosphatidylethanolamine from CDP-diacylglycerol
Step 2 of 2: phosphatidylserine decarboxylase (EC 4.1.1.65). Genes: psd (SAMN02746062_00884, A0A286E8V7)
  a 1,2-diacyl-sn-glycero-3-phospho-L-serine + H(+) = a 1,2-diacyl-sn-glycero-3-phosphoethanolamine + CO2 [RHEA:20828]
